Organism: Campylobacter upsaliensis. Proteins placed by automatic annotation (unreviewed entries).

Sub-pathway: CoA from (R)-pantothenate
Step 1 of 5: pantothenate kinase (EC 2.7.1.33). Genes: coaX (CT510_06025, A0A5L8YD59)
  (R)-pantothenate + ATP = (R)-4'-phosphopantothenate + ADP + H(+) [RHEA:16373]
Step 3 of 5: phosphopantothenoylcysteine decarboxylase (EC 4.1.1.36); phosphopantothenate--cysteine ligase (CTP) (EC 6.3.2.5). Genes: coaBC (CT510_03855, A0A7U8G8F2)
  N-[(R)-4-phosphopantothenoyl]-L-cysteine + H(+) = (R)-4'-phosphopantetheine + CO2 [RHEA:16793]
  (R)-4'-phosphopantothenate + L-cysteine + CTP = N-[(R)-4-phosphopantothenoyl]-L-cysteine + CMP + diphosphate + H(+) [RHEA:19397]
Step 4 of 5: pantetheine-phosphate adenylyltransferase (EC 2.7.7.3). Genes: coaD (CT510_04490, A0A3X8R3K1)
  (R)-4'-phosphopantetheine + ATP + H(+) = 3'-dephospho-CoA + diphosphate [RHEA:19801]
Step 5 of 5: dephospho-CoA kinase (EC 2.7.1.24). Genes: coaE (CT510_05030, A0A7U8B3C6)
  3'-dephospho-CoA + ATP = ADP + CoA + H(+) [RHEA:18245]

Pathway: coenzyme A biosynthesis (cofactor biosynthesis) in Campylobacter upsaliensis.
